EMBL GEMs Nitriliruptor alkaliphilus DSM 45188: Membrane Lipid Metabolism
Organism: Nitriliruptor alkaliphilus DSM 45188
51 reactions and 30 genes.
The model file names no subsystems; reactions are grouped by the subsystem or pathway that their identifiers have in BiGG, VMH, KEGG or MetaCyc, so a group may be only a fragment of its pathway.

1. Acyl-CoA dehydrogenase (butanoyl-CoA), EC 1.3.99.3
   Butanoyl-CoA + FAD ⇌ Crotonoyl-CoA + FADH2  (cytosol)
   Genes: WP_052664146.1 or WP_052666140.1 or WP_052666483.1 or WP_052666485.1 or WP_083442122.1 or WP_083442130.1

2. 3-hydroxyacyl-CoA dehydratase (3-hydroxybutanoyl-CoA), EC 4.2.1.55
   (S)-3-Hydroxybutanoyl-CoA ⇌ Crotonoyl-CoA + H2O  (cytosol)
   Genes: WP_052666249.1 or WP_052668139.1 or WP_052669654.1 or WP_083442176.1 or WP_083442177.1

3. Acyl-CoA dehydrogenase (hexanoyl-CoA), EC 1.3.99.3
   FAD + Hexanoyl-CoA (n-C6:0CoA) ⇌ FADH2 + Trans-Hex-2-enoyl-CoA  (cytosol)
   Genes: WP_052664146.1 or WP_052666140.1 or WP_052666483.1 or WP_052666485.1 or WP_083442122.1 or WP_083442130.1

4. 3-hydroxyacyl-CoA dehydratase (3-hydroxyhexanoyl-CoA), EC 4.2.1.74
   (S)-3-Hydroxyhexanoyl-CoA ⇌ H2O + Trans-Hex-2-enoyl-CoA  (cytosol)
   Genes: WP_052665977.1 or WP_052666249.1 or WP_052668139.1 or WP_052669654.1 or WP_083442176.1 or WP_083442177.1

5. Acyl-CoA dehydrogenase (octanoyl-CoA), EC 1.3.99.3
   FAD + Octanoyl-CoA (n-C8:0CoA) ⇌ FADH2 + Trans-Oct-2-enoyl-CoA  (cytosol)
   Genes: WP_052664146.1 or WP_052666140.1 or WP_052666483.1 or WP_052666485.1 or WP_083442122.1 or WP_083442130.1

6. 3-hydroxyacyl-CoA dehydratase (3-hydroxyoctanoyl-CoA), EC 4.2.1.74
   (S)-3-Hydroxyoctanoyl-CoA ⇌ H2O + Trans-Oct-2-enoyl-CoA  (cytosol)
   Genes: WP_052665977.1 or WP_052666249.1 or WP_052668139.1 or WP_052669654.1 or WP_083442176.1 or WP_083442177.1

7. Acyl-CoA dehydrogenase (dodecanoyl-CoA), EC 1.3.99.3
   Dodecanoyl-CoA (n-C12:0CoA) + FAD → Trans-Dodec-2-enoyl-CoA + FADH2  (cytosol)
   Genes: WP_052664146.1 or WP_052666140.1 or WP_052666483.1 or WP_052666485.1 or WP_083442122.1 or WP_083442130.1

8. 3-hydroxyacyl-CoA dehydratase (3-hydroxydodecanoyl-CoA), EC 4.2.1.74
   (S)-3-Hydroxydodecanoyl-CoA ⇌ Trans-Dodec-2-enoyl-CoA + H2O  (cytosol)
   Genes: WP_052666249.1 or WP_052668139.1 or WP_052669654.1 or WP_083442176.1 or WP_083442177.1

9. Acyl-CoA dehydrogenase (tetradecanoyl-CoA), EC 1.3.99.3
   FAD + Tetradecanoyl-CoA (n-C14:0CoA) ⇌ FADH2 + Trans-Tetradec-2-enoyl-CoA  (cytosol)
   Genes: WP_052664146.1 or WP_052666140.1 or WP_052666483.1 or WP_052666485.1 or WP_083442122.1 or WP_083442130.1

10. 3-cis-2-trans-enoyl-CoA isomerase, EC 5.3.3.8
   Tetradecenoyl-CoA (n-C14:1CoA) ⇌ Trans-Tetradec-2-enoyl-CoA  (cytosol)
   Genes: WP_052665283.1 or WP_052666249.1 or WP_052668139.1 or WP_052669654.1 or WP_083442176.1 or WP_083442177.1

11. 3-hydroxyacyl-CoA dehydratase (3-hydroxytetradecanoyl-CoA), EC 4.2.1.74
   (S)-3-Hydroxytetradecanoyl-CoA ⇌ H2O + Trans-Tetradec-2-enoyl-CoA  (cytosol)
   Genes: WP_052665977.1 or WP_052666249.1 or WP_052668139.1 or WP_052669654.1 or WP_083442176.1 or WP_083442177.1

12. Acyl-CoA dehydrogenase (octadecanoyl-CoA)
   FAD + Stearoyl-CoA (n-C18:0CoA) ⇌ FADH2 + Trans-Octadec-2-enoyl-CoA  (cytosol)
   Genes: WP_052664146.1 or WP_052666140.1 or WP_052666483.1 or WP_052666485.1 or WP_083442122.1 or WP_083442130.1

13. 3-cis-2-trans-enoyl-CoA isomerase, EC 5.3.3.8
   Octadecenoyl-CoA (n-C18:1CoA) ⇌ Trans-Octadec-2-enoyl-CoA  (cytosol)
   Genes: WP_052665283.1 or WP_052666249.1 or WP_052668139.1 or WP_052669654.1 or WP_083442176.1 or WP_083442177.1

14. 3-hydroxyacyl-CoA dehydratase (3-hydroxyoctadecanoyl-CoA), EC 4.2.1.134
   (S)-3-Hydroxyoctadecanoyl-CoA ⇌ H2O + Trans-Octadec-2-enoyl-CoA  (cytosol)
   Genes: WP_052666249.1 or WP_052668139.1 or WP_052669654.1 or WP_083442176.1 or WP_083442177.1

15. 3-cis-2-trans-enoyl-CoA isomerase, EC 5.3.3.8
   Hexadecenoyl-CoA (n-C16:1CoA) ⇌ Trans-Hexadec-2-enoyl-CoA  (cytosol)
   Genes: WP_052665283.1 or WP_052666249.1 or WP_052668139.1 or WP_052669654.1 or WP_083442176.1 or WP_083442177.1

16. Acyl-CoA dehydrogenase (hexadecanoyl-CoA), EC 1.3.99.3
   FAD + Palmitoyl-CoA (n-C16:0CoA) ⇌ FADH2 + Trans-Hexadec-2-enoyl-CoA  (cytosol)
   Genes: WP_052664146.1 or WP_052666140.1 or WP_052666483.1 or WP_052666485.1 or WP_083442122.1 or WP_083442130.1

17. 3-hydroxyacyl-CoA dehydratase (3-hydroxyhexadecanoyl-CoA), EC 4.2.1.74
   (S)-3-Hydroxyhexadecanoyl-CoA ⇌ H2O + Trans-Hexadec-2-enoyl-CoA  (cytosol)
   Genes: WP_052665977.1 or WP_052666249.1 or WP_052668139.1 or WP_052669654.1 or WP_083442176.1 or WP_083442177.1

18. Acetyl-CoA C-acetyltransferase, EC 2.3.1.9
   2 Acetyl-CoA ⇌ Acetoacetyl-CoA + CoA  (cytosol)
   Genes: WP_052664215.1 or WP_052665743.1 or WP_052666051.1 or WP_052666243.1 or WP_052666500.1 or WP_052668712.1 or WP_083441252.1 or WP_083442100.1

19. 3-hydroxyacyl-CoA dehydrogenase (acetoacetyl-CoA), EC 1.1.1.35
   Acetoacetyl-CoA + H+ + NADH ⇌ (S)-3-Hydroxybutanoyl-CoA + NAD+  (cytosol)
   Genes: WP_052669591.1

20. 3-hydroxyacyl-CoA dehydrogenase (acetoacetyl-CoA), EC 1.1.1.35
   (S)-3-Hydroxybutanoyl-CoA + NAD+ → Acetoacetyl-CoA + H+ + NADH  (cytosol)
   Genes: WP_052665283.1 or WP_052669969.1

21. 3-ketoacyl-CoA thiolase, EC 2.3.1.9
   Acetoacetyl-CoA + CoA → 2 Acetyl-CoA  (cytosol)
   Genes: WP_052666500.1 or WP_083442100.1

22. Acetyl-CoA C-acyltransferase (butanoyl-CoA) (r), EC 2.3.1.9
   Acetyl-CoA + Butanoyl-CoA ⇌ 3-Oxohexanoyl-CoA + CoA  (cytosol)
   Genes: WP_052664215.1 or WP_052665743.1 or WP_052666051.1 or WP_052666500.1 or WP_083442100.1

23. 3-hydroxyacyl-CoA dehydrogenase (3-oxohexanoyl-CoA), EC 1.1.1.35
   3-Oxohexanoyl-CoA + H+ + NADH ⇌ (S)-3-Hydroxyhexanoyl-CoA + NAD+  (cytosol)
   Genes: WP_052669591.1

24. 3-hydroxyacyl-CoA dehydrogenase (3-oxohexanoyl-CoA), EC 1.1.1.35
   (S)-3-Hydroxyhexanoyl-CoA + NAD+ → 3-Oxohexanoyl-CoA + H+ + NADH  (cytosol)
   Genes: WP_052665283.1 or WP_052669969.1

25. Acetyl-CoA C-acyltransferase (hexanoyl-CoA) (r), EC 2.3.1.9
   Acetyl-CoA + Hexanoyl-CoA (n-C6:0CoA) ⇌ 3-Oxooctanoyl-CoA + CoA  (cytosol)
   Genes: WP_052664215.1 or WP_052665743.1 or WP_052666051.1 or WP_052666500.1 or WP_083442100.1

26. 3-hydroxyacyl-CoA dehydrogenase (3-oxooctanoyl-CoA), EC 1.1.1.35
   3-Oxooctanoyl-CoA + H+ + NADH ⇌ (S)-3-Hydroxyoctanoyl-CoA + NAD+  (cytosol)
   Genes: WP_052669591.1

27. 3-hydroxyacyl-CoA dehydrogenase (3-oxooctanoyl-CoA), EC 1.1.1.35
   (S)-3-Hydroxyoctanoyl-CoA + NAD+ → 3-Oxooctanoyl-CoA + H+ + NADH  (cytosol)
   Genes: WP_052665283.1 or WP_052669969.1

28. Acetyl-CoA C-acyltransferase (octanoyl-CoA) (r), EC 2.3.1.9
   Acetyl-CoA + Octanoyl-CoA (n-C8:0CoA) ⇌ 3-Oxodecanoyl-CoA + CoA  (cytosol)
   Genes: WP_052664215.1 or WP_052665743.1 or WP_052666051.1 or WP_052666500.1 or WP_083442100.1

29. 3-hydroxyacyl-CoA dehydrogenase (3-oxodecanoyl-CoA), EC 1.1.1.35
   3-Oxodecanoyl-CoA + H+ + NADH ⇌ (S)-3-Hydroxydecanoyl-CoA + NAD+  (cytosol)
   Genes: WP_052669591.1

30. 3-hydroxyacyl-CoA dehydratase (3-hydroxydecanoyl-CoA), EC 4.2.1.74
   (S)-3-Hydroxydecanoyl-CoA ⇌ Trans-Dec-2-enoyl-CoA + H2O  (cytosol)
   Genes: WP_052665977.1 or WP_052666249.1 or WP_052668139.1 or WP_052669654.1 or WP_083442176.1 or WP_083442177.1

31. Acyl-CoA dehydrogenase (decanoyl-CoA), EC 1.3.99.3
   Decanoyl-CoA (n-C10:0CoA) + FAD ⇌ Trans-Dec-2-enoyl-CoA + FADH2  (cytosol)
   Genes: WP_052664146.1 or WP_052666140.1 or WP_052666483.1 or WP_052666485.1 or WP_083442122.1 or WP_083442130.1

32. 3-hydroxyacyl-CoA dehydrogenase (3-oxodecanoyl-CoA), EC 1.1.1.35
   (S)-3-Hydroxydecanoyl-CoA + NAD+ → 3-Oxodecanoyl-CoA + H+ + NADH  (cytosol)
   Genes: WP_052665283.1 or WP_052669969.1

33. Acetyl-CoA C-acyltransferase (dodecanoyl-CoA) (r), EC 2.3.1.9
   Acetyl-CoA + Dodecanoyl-CoA (n-C12:0CoA) ⇌ 3-Oxotetradecanoyl-CoA + CoA  (cytosol)
   Genes: WP_052664215.1 or WP_052665743.1 or WP_052666051.1 or WP_052666500.1 or WP_083442100.1

34. 3-hydroxyacyl-CoA dehydrogenase (3-oxotetradecanoyl-CoA), EC 1.1.1.35
   3-Oxotetradecanoyl-CoA + H+ + NADH ⇌ (S)-3-Hydroxytetradecanoyl-CoA + NAD+  (cytosol)
   Genes: WP_052669591.1

35. 3-hydroxyacyl-CoA dehydrogenase (3-oxotetradecanoyl-CoA), EC 1.1.1.35
   (S)-3-Hydroxytetradecanoyl-CoA + NAD+ → 3-Oxotetradecanoyl-CoA + H+ + NADH  (cytosol)
   Genes: WP_052665283.1 or WP_052669969.1

36. Acetyl-CoA C-acyltransferase (tetradecanoyl-CoA) (r), EC 2.3.1.9
   Acetyl-CoA + Tetradecanoyl-CoA (n-C14:0CoA) ⇌ 3-Oxohexadecanoyl-CoA + CoA  (cytosol)
   Genes: WP_052664215.1 or WP_052665743.1 or WP_052666051.1 or WP_052666500.1 or WP_083442100.1

37. 3-hydroxyacyl-CoA dehydrogenase (3-oxohexadecanoyl-CoA), EC 1.1.1.35
   3-Oxohexadecanoyl-CoA + H+ + NADH ⇌ (S)-3-Hydroxyhexadecanoyl-CoA + NAD+  (cytosol)
   Genes: WP_052669591.1

38. 3-hydroxyacyl-CoA dehydrogenase (3-oxohexadecanoyl-CoA), EC 1.1.1.35
   (S)-3-Hydroxyhexadecanoyl-CoA + NAD+ → 3-Oxohexadecanoyl-CoA + H+ + NADH  (cytosol)
   Genes: WP_052665283.1 or WP_052669969.1

39. Acetyl-CoA acyltransferase (hexadecanoyl-CoA), (r)
   3-Oxooctadecanoyl-CoA + CoA ⇌ Acetyl-CoA + Palmitoyl-CoA (n-C16:0CoA)  (cytosol)
   Genes: WP_052665743.1 or WP_052666051.1 or WP_052666500.1 or WP_083442100.1

40. Acetyl-CoA carboxylase, EC 6.4.1.2
   Acetyl-CoA + ATP + Bicarbonate → ADP + H+ + Malonyl-CoA + Phosphate  (cytosol)
   Genes: WP_052664631.1 and WP_052666131.1

41. Malonyl-CoA-ACP transacylase, EC 2.3.1.86
   Acyl carrier protein + Malonyl-CoA ⇌ CoA + Malonyl-[acyl-carrier protein]  (cytosol)
   Genes: WP_083441473.1 or (WP_083441473.1 and WP_083442154.1)

42. Beta-ketoacyl-ACP synthase, EC 2.3.1.86
   Acetyl-ACP + H+ + Malonyl-[acyl-carrier protein] → Acyl carrier protein + Acetoacetyl-ACP + CO2  (cytosol)
   Genes: WP_052666331.1 or WP_052669613.1

43. Acetyl-CoA ACP transacylase, EC 2.3.1.86
   Acyl carrier protein + Acetyl-CoA ⇌ Acetyl-ACP + CoA  (cytosol)
   Genes: WP_052669613.1 or (WP_052669613.1 and WP_083442154.1)

44. Beta-ketoacyl-ACP synthase (2), EC 2.3.1.180
   Acetyl-CoA + H+ + Malonyl-[acyl-carrier protein] → Acetoacetyl-ACP + CO2 + CoA  (cytosol)
   Genes: WP_052669613.1

45. 3-hydroxy-myristoyl-ACP synthesis
   Dodecanoyl-ACP (n-C12:0ACP) + 2 H+ + Malonyl-[acyl-carrier protein] + NADPH → (R)-3-Hydroxytetradecanoyl-[acyl-carrier protein] + Acyl carrier protein + CO2 + NADP+  (cytosol)
   Genes: WP_052666329.1 and WP_052666331.1

46. Malonyl-ACP decarboxylase, EC 4.1.1.87
   H+ + Malonyl-[acyl-carrier protein] → Acetyl-ACP + CO2  (cytosol)
   Genes: WP_052666331.1 or WP_052669613.1

47. Acetyl-CoA C-acyltransferase (decanoyl-CoA) (r), EC 2.3.1.9
   3-Oxododecanoyl-CoA + CoA → Acetyl-CoA + Decanoyl-CoA (n-C10:0CoA)  (cytosol)
   Genes: WP_052664215.1 or WP_052665743.1 or WP_052666051.1 or WP_052666500.1 or WP_083442100.1

48. 3-hydroxyacyl-CoA dehydrogenase (3-oxododecanoyl-CoA), EC 1.1.1.35
   3-Oxododecanoyl-CoA + H+ + NADH ⇌ (S)-3-Hydroxydodecanoyl-CoA + NAD+  (cytosol)
   Genes: WP_052669591.1

49. 3-hydroxyacyl-CoA dehydrogenase (3-oxododecanoyl-CoA), EC 1.1.1.35
   (S)-3-Hydroxydodecanoyl-CoA + NAD+ → 3-Oxododecanoyl-CoA + H+ + NADH  (cytosol)
   Genes: WP_052665283.1 or WP_052669969.1

50. 3-hydroxyacyl-CoA dehydrogenase (3-oxooctadecanoyl-CoA), peroxisomal, EC 1.1.1.35
   3-Oxooctadecanoyl-CoA + H+ + NADH ⇌ (S)-3-Hydroxyoctadecanoyl-CoA + NAD+  (cytosol)
   Genes: WP_052669591.1

51. 3-hydroxyacyl-CoA dehydrogenase (3-oxooctadecanoyl-CoA), EC 1.1.1.35
   (S)-3-Hydroxyoctadecanoyl-CoA + NAD+ → 3-Oxooctadecanoyl-CoA + H+ + NADH  (cytosol)
   Genes: WP_052665283.1